Organism: Winslowiella iniecta. Proteins placed by automatic annotation (unreviewed entries).

Sub-pathway: (S)-dihydroorotate from bicarbonate
Step 1 of 3: carbamoyl-phosphate synthase (glutamine-hydrolyzing) (EC 6.3.5.5); glutaminase (EC 3.5.1.2). Genes: carA (NG42_16015, A0A0L7T572)
  hydrogencarbonate + L-glutamine + 2 ATP + H2O = carbamoyl phosphate + L-glutamate + 2 ADP + phosphate + 2 H(+) [RHEA:18633]
  L-glutamine + H2O = L-glutamate + NH4(+) [RHEA:15889]
Step 1 of 3: carbamoyl-phosphate synthase (glutamine-hydrolyzing) (EC 6.3.5.5); carbamoyl-phosphate synthase (ammonia) (EC 6.3.4.16). Genes: carB (NG42_16020, A0A0L7T5D4)
  hydrogencarbonate + L-glutamine + 2 ATP + H2O = carbamoyl phosphate + L-glutamate + 2 ADP + phosphate + 2 H(+) [RHEA:18633]
  hydrogencarbonate + NH4(+) + 2 ATP = carbamoyl phosphate + 2 ADP + phosphate + 2 H(+) [RHEA:18029]
Step 2 of 3: aspartate carbamoyltransferase (EC 2.1.3.2). Genes: pyrB (NG42_05765, A0A0L7T7K2)
  carbamoyl phosphate + L-aspartate = N-carbamoyl-L-aspartate + phosphate + H(+) [RHEA:20013]
Step 3 of 3: dihydroorotase (EC 3.5.2.3). Genes: pyrC (NG42_20880, A0A0L7TIB7)
  (S)-dihydroorotate + H2O = N-carbamoyl-L-aspartate + H(+) [RHEA:24296]

Sub-pathway: orotate from (S)-dihydroorotate (quinone route)
Step 1 of 1: dihydroorotate dehydrogenase (quinone) (EC 1.3.5.2). Genes: pyrD (NG42_00025, A0A0L7TBJ3)
  (S)-dihydroorotate + a quinone = orotate + a quinol [RHEA:30187]

Sub-pathway: UMP from orotate
Step 1 of 2: orotate phosphoribosyltransferase (EC 2.4.2.10). Genes: pyrE (NG42_19135, A0A0L7TD87)
  orotidine 5'-phosphate + diphosphate = orotate + 5-phospho-alpha-D-ribose 1-diphosphate [RHEA:10380]
Step 2 of 2: orotidine-5'-phosphate decarboxylase (EC 4.1.1.23). Genes: pyrF (NG42_09695, A0A0L7TH88)
  orotidine 5'-phosphate + H(+) = UMP + CO2 [RHEA:11596]

Pathway: UMP biosynthesis via de novo pathway (pyrimidine metabolism) in Winslowiella iniecta.
